# Cysteine and methionine metabolism - Agrobacterium radiobacter
KEGG pathway arai00270
Organism: Agrobacterium radiobacter (Prokaryotes > Bacteria > Alphaproteobacteria > Agrobacterium)
Derived from the reference map by orthology, which does not show that the pathway is active here.
Only part of this genome's gene assignments is listed here.
Class: Metabolism > Amino acid metabolism

## Methionine degradation (module M00035, partly present)
1. L-Methionine => S-Adenosyl-L-methionine. Orthophosphate + Diphosphate + S-Adenosyl-L-methionine <=> ATP + L-Methionine + H2O (R00177, EC 2.5.1.6). Catalysed by S-adenosylmethionine synthetase: metK (ACN9MK_00190).
2. S-Adenosyl-L-methionine => S-Adenosyl-L-homocysteine. Reaction R04858.
3. S-Adenosyl-L-homocysteine => L-Homocysteine. S-Adenosyl-L-homocysteine + H2O <=> Adenosine + L-Homocysteine (R00192, EC 3.13.2.1). Catalysed by adenosylhomocysteinase: ahcY (ACN9MK_12735).
4. L-Serine + L-Homocysteine => L-Cystathionine. Reaction R01290.

## Further reactions
* L-Homoserine <=> O-Succinyl-L-homoserine. Succinyl-CoA + L-Homoserine <=> CoA + O-Succinyl-L-homoserine (R01777, EC 2.3.1.46). Catalysed by homoserine O-succinyltransferase/O-acetyltransferase: metA (ACN9MK_12015).
* L-Homocysteine => L-Methionine. 5-Methyltetrahydrofolate + L-Homocysteine <=> Tetrahydrofolate + L-Methionine (R00946, EC 2.1.1.13). Catalysed by 5-methyltetrahydrofolate--homocysteine methyltransferase: metH (ACN9MK_09060).
* L-Homocysteine => L-Methionine. 5-Methyltetrahydropteroyltri-L-glutamate + L-Homocysteine <=> Tetrahydropteroyltri-L-glutamate + L-Methionine (R04405, EC 2.1.1.14). Catalysed by 5-methyltetrahydropteroyltriglutamate--homocysteine methyltransferase: metE (ACN9MK_20935).
* L-Serine <=> O-Acetyl-L-serine. L-Serine + Acetyl-CoA <=> O-Acetyl-L-serine + CoA (R00586, EC 2.3.1.30). Catalysed by serine O-acetyltransferase: cysE (ACN9MK_06260).
* L-Homoserine => O-Acetyl-L-homoserine. Acetyl-CoA + L-Homoserine <=> CoA + O-Acetyl-L-homoserine (R01776, EC 2.3.1.31). Catalysed by homoserine O-succinyltransferase/O-acetyltransferase: metA.
* 3-Sulfino-L-alanine => 3-Sulfinylpyruvate. 3-Sulfino-L-alanine + 2-Oxoglutarate <=> 3-Sulfinylpyruvate + L-Glutamate (R02619, EC 2.6.1.1). Catalysed by aspartate aminotransferase: ACN9MK_19550.
* Mercaptopyruvate => Pyruvate. Mercaptopyruvate + Thioredoxin <=> Hydrogen sulfide + Pyruvate + Thioredoxin disulfide (R03105, EC 2.8.1.2). Catalysed by thiosulfate/3-mercaptopyruvate sulfurtransferase: ACN9MK_21600.
* L-Cysteine <=> Mercaptopyruvate. L-Cysteine + 2-Oxoglutarate <=> Mercaptopyruvate + Glutamate (R00896, EC 2.6.1.1). Catalysed by aspartate aminotransferase: ACN9MK_19550.
* L-Cysteate <=> 3-Sulfopyruvate. L-Cysteate + 2-Oxoglutarate <=> 3-Sulfopyruvate + L-Glutamate (R02433, EC 2.6.1.1). Catalysed by aspartate aminotransferase: ACN9MK_19550.
* (2R)-3-Sulfolactate <=> 3-Sulfopyruvate. (2R)-3-Sulfolactate + NAD+ <=> 3-Sulfopyruvate + NADH + H+ (R07136, EC 1.1.1.37). Catalysed by malate dehydrogenase: mdh (ACN9MK_11610).

## Modules complete in this genome
* Cysteine biosynthesis, serine => cysteine (M00021)
